Organism: Rhinopithecus roxellana. Proteins placed by automatic annotation (unreviewed entries).

Sub-pathway: pyruvate from L-alanine
Step 1 of 1: alanine transaminase (EC 2.6.1.2). Genes: GPT2 (A0A2K6RAW6), GPT (A0A2K6RTX7)
  L-alanine + 2-oxoglutarate = pyruvate + L-glutamate [RHEA:19453]

Pathway: L-alanine degradation via transaminase pathway (amino-acid degradation) in Rhinopithecus roxellana.
